EMBL GEMs Thioclava dalianensis DLFJ1 1: Pentose phosphate pathway
Organism: Thioclava dalianensis DLFJ1 1
13 reactions and 10 genes.
The model file names no subsystems; reactions are grouped by the subsystem or pathway that their identifiers have in BiGG, VMH, KEGG or MetaCyc, so a group may be only a fragment of its pathway.

1. Sedoheptulose 1,7-bisphosphate D-glyceraldehyde-3-phosphate-lyase, EC 4.1.2.13
   Sedoheptulose 1,7-bisphosphate <-> Dihydroxyacetone phosphate + D-Erythrose 4-phosphate  (cytosol)
   Genes: WP_038065020.1

2. Transaldolase, EC 2.2.1.2
   Glyceraldehyde 3-phosphate + Sedoheptulose 7-phosphate <-> D-Erythrose 4-phosphate + D-Fructose 6-phosphate  (cytosol)
   Genes: WP_038069460.1

3. Transketolase, EC 2.2.1.1
   D-Erythrose 4-phosphate + D-Xylulose 5-phosphate <-> D-Fructose 6-phosphate + Glyceraldehyde 3-phosphate  (cytosol)
   Genes: WP_038061082.1

4. Transketolase, EC 2.2.1.1
   Alpha-D-Ribose 5-phosphate + D-Xylulose 5-phosphate <-> Glyceraldehyde 3-phosphate + Sedoheptulose 7-phosphate  (cytosol)
   Genes: WP_038061082.1

5. Glucose 6-phosphate dehydrogenase, EC 1.1.1.49
   D-Glucose 6-phosphate + Nicotinamide adenine dinucleotide phosphate <-> 6-phospho-D-glucono-1,5-lactone + H+ + Nicotinamide adenine dinucleotide phosphate - reduced  (cytosol)
   Genes: WP_038066918.1

6. 6-phosphogluconolactonase, EC 3.1.1.31
   6-phospho-D-glucono-1,5-lactone + H2O -> 6-Phospho-D-gluconate + H+  (cytosol)
   Genes: WP_038066916.1

7. 6-phosphogluconate dehydratase, EC 4.2.1.12
   6-Phospho-D-gluconate -> 2-Dehydro-3-deoxy-D-gluconate 6-phosphate + H2O  (cytosol)
   Genes: WP_038066926.1

8. 2-dehydro-3-deoxy-phosphogluconate aldolase, EC 4.1.2.55
   2-Dehydro-3-deoxy-D-gluconate 6-phosphate -> Glyceraldehyde 3-phosphate + Pyruvate  (cytosol)
   Genes: WP_038066928.1

9. Phosphogluconate dehydrogenase, EC 1.1.1.44
   6-Phospho-D-gluconate + Nicotinamide adenine dinucleotide phosphate -> CO2 + Nicotinamide adenine dinucleotide phosphate - reduced + D-Ribulose 5-phosphate  (cytosol)
   Genes: WP_038067718.1

10. Ribulose 5-phosphate 3-epimerase, EC 5.1.3.1
   D-Ribulose 5-phosphate <-> D-Xylulose 5-phosphate  (cytosol)
   Genes: WP_038060822.1

11. Ribose-5-phosphate isomerase, EC 5.3.1.6
   Alpha-D-Ribose 5-phosphate <-> D-Ribulose 5-phosphate  (cytosol)
   Genes: WP_038063955.1

12. Glucose 6 phosphate isomerase, EC 5.3.1.9
   D-Glucose 6-phosphate <-> Beta D glucose 6 phosphate  (cytosol)

13. Beta-D-Glucose-6-phosphate NADP+ 1-oxoreductase, EC 1.1.1.49
   Nicotinamide adenine dinucleotide phosphate + Beta D glucose 6 phosphate -> 6-phospho-D-glucono-1,5-lactone + H+ + Nicotinamide adenine dinucleotide phosphate - reduced  (cytosol)
   Genes: WP_038066918.1